Set: LEUCINE_RICH_REPEAT_KINASE_II_&_X_PPC:1.12.2
Species: Gossypium arboreum
Database: PlantGSEA
Description: PPC:1.12.2 Leucine Rich Repeat Kinase II & X

Genes (34):
Cotton_A_10870, Cotton_A_15508, Cotton_A_06197, Cotton_A_00824, Cotton_A_32848, Cotton_A_37883, Cotton_A_05954, Cotton_A_27351, Cotton_A_14083, Cotton_A_09204, Cotton_A_28282, Cotton_A_23334, Cotton_A_13017, Cotton_A_32881, Cotton_A_09436, Cotton_A_17525, Cotton_A_34235, Cotton_A_25325, Cotton_A_06226, Cotton_A_25002, Cotton_A_34236, Cotton_A_07327, Cotton_A_17871, Cotton_A_14722, Cotton_A_02688,
Cotton_A_39889, Cotton_A_32879, Cotton_A_40814, Cotton_A_40160, Cotton_A_37284, Cotton_A_00825, Cotton_A_00828, Cotton_A_21943, Cotton_A_16880
